EMBL GEMs Oceanicella actignis CGMCC 1 10808: Cofactor and Prosthetic Group Biosynthesis
Organism: Oceanicella actignis CGMCC 1 10808
117 reactions and 95 genes.
The model file names no subsystems; reactions are grouped by the subsystem or pathway that their identifiers have in BiGG, VMH, KEGG or MetaCyc, so a group may be only a fragment of its pathway.

1. 4-amino-4-deoxychorismate synthase, EC 2.6.1.85
   Chorismate + L-Glutamine => 4-amino-4-deoxychorismate + L-Glutamate  (cytosol)
   Genes: WP_072746777.1

2. 4-aminobenzoate synthase, EC 4.1.3.38
   4-amino-4-deoxychorismate => 4-Aminobenzoate + H+ + Pyruvate  (cytosol)
   Genes: WP_072746777.1 or WP_072748322.1

3. Dihydropteroate synthase, EC 2.5.1.15
   4-Aminobenzoate + 6-hydroxymethyl-dihydropterin pyrophosphate => Dihydropteroate + Diphosphate  (cytosol)
   Genes: WP_072748109.1

4. Dihydrofolate synthase, EC 6.3.2.17
   ATP + Dihydropteroate + L-Glutamate => ADP + 7,8-Dihydrofolate + H+ + Phosphate  (cytosol)
   Genes: WP_072747218.1

5. Dihydrofolate reductase, EC 1.5.1.3
   7,8-Dihydrofolate + H+ + NADPH <=> NADP+ + 5,6,7,8-Tetrahydrofolate  (cytosol)

6. Gamma-glutamylcysteine synthetase, EC 6.3.2.2
   ATP + L-Cysteine + L-Glutamate => ADP + Gamma-L-Glutamyl-L-cysteine + H+ + Phosphate  (cytosol)
   Genes: WP_072747467.1

7. Glutathione synthetase, EC 6.3.2.3
   ATP + Gamma-L-Glutamyl-L-cysteine + Glycine => ADP + Reduced glutathione + H+ + Phosphate  (cytosol)
   Genes: WP_072747368.1

8. Formaldehyde glutathione ligase (spontaneous), EC 4.4.1.22
   Formaldehyde + Reduced glutathione <=> Hydroxymethylglutathione  (cytosol)
   Genes: none (spontaneous)

9. Formaldehyde dehydrogenase, EC 1.1.1, 1.1.1.284
   Hydroxymethylglutathione + NAD+ <=> S-Formylglutathione + H+ + NADH  (cytosol)
   Genes: WP_072746658.1

10. S-Formylglutathione hydralase, EC 3.1.2.12
   S-Formylglutathione + H2O => Formate + Reduced glutathione + H+  (cytosol)
   Genes: WP_072746837.1

11. Glutathione oxidoreductase, EC 1.8.1.7
   Oxidized glutathione + H+ + NADPH <=> 2 Reduced glutathione + NADP+  (cytosol)
   Genes: WP_072746266.1

12. Glutamyl-tRNA synthetase, EC 6.1.1.24
   ATP + L-Glutamate + TRNA (Glu) => AMP + L-Glutamyl-tRNA(Glu) + Diphosphate  (cytosol)
   Genes: WP_072745696.1 or WP_072745764.1 or WP_072746705.1

13. Glutamyl-tRNA reductase, EC 1.2.1.70
   L-Glutamyl-tRNA(Glu) + H+ + NADPH => L-Glutamate 1-semialdehyde + NADP+ + TRNA (Glu)  (cytosol)

14. Glutamate-1-semialdehyde aminotransferase, EC 5.4.3.8
   L-Glutamate 1-semialdehyde <=> 5-Amino-4-oxopentanoate  (cytosol)

15. Porphobilinogen synthase, EC 4.2.1.24
   2 5-Amino-4-oxopentanoate => H+ + 2 H2O + Porphobilinogen  (cytosol)
   Genes: WP_072746161.1

16. Hydroxymethylbilane synthase, EC 4.3.1.8
   H2O + 4 Porphobilinogen => Hydroxymethylbilane + 4 Ammonium  (cytosol)
   Genes: WP_083581370.1

17. Uroporphyrinogen-III synthase, EC 4.2.1.75
   Hydroxymethylbilane => H2O + Uroporphyrinogen III  (cytosol)
   Genes: WP_072747703.1

18. Uroporphyrinogen methyltransferase, EC 2.1.1.107
   2 S-Adenosyl-L-methionine + Uroporphyrinogen III => 2 S-Adenosyl-L-homocysteine + Dihydrosirohydrochlorin + H+  (cytosol)
   Genes: WP_072747703.1

19. Sirohydrochlorin dehydrogenase (NAD), EC 1.3.1.76
   Dihydrosirohydrochlorin + NAD+ => H+ + NADH + Sirohydrochlorin  (cytosol)
   Genes: WP_072747703.1

20. Sirohydrochlorin ferrochelatase, EC 4.99.1.4
   Fe2+ + Sirohydrochlorin => 3 H+ + Siroheme  (cytosol)
   Genes: WP_072747703.1

21. Uroporphyrinogen decarboxylase (uroporphyrinogen III), EC 4.1.1.37
   4 H+ + Uroporphyrinogen III => 4 CO2 + Coproporphyrinogen III  (cytosol)
   Genes: WP_072747021.1

22. Coproporphyrinogen oxidase (O2 required), EC 1.3.3.3
   Coproporphyrinogen III + 2 H+ + O2 => 2 CO2 + 2 H2O + Protoporphyrinogen IX  (cytosol)
   Genes: WP_072748015.1

23. Protoporphyrinogen oxidase (aerobic), EC 1.3.3.4
   1.5 O2 + Protoporphyrinogen IX => 3 H2O + Protoporphyrin  (cytosol)
   Genes: WP_072746007.1 or WP_072747022.1

24. Ferrochelatase, EC 4.99.1.1
   Fe2+ + Protoporphyrin => 2 H+ + Protoheme  (cytosol)
   Genes: WP_072745668.1

25. Heme O synthase, EC 2.5.1.-
   Farnesyl diphosphate + H2O + Protoheme => Heme O + Diphosphate  (cytosol)
   Genes: WP_072747678.1

26. Oxygen Independent coproporphyrinogen-III oxidase, EC 1.3.99.22
   2 S-Adenosyl-L-methionine + Coproporphyrinogen III => 2 CO2 + 2 5'-Deoxyadenosine + 2 L-Methionine + Protoporphyrinogen IX  (cytosol)
   Genes: WP_072746977.1 or WP_072747695.1

27. 5'-deoxyadenosine nuclosidase
   5'-Deoxyadenosine + H2O => 5'-deoxyribose + Adenine  (cytosol)

28. O-Phospho-4-hydroxy-L-threonine:2-oxoglutarate aminotransferase, EC 2.6.1.52
   L-Glutamate + 2-Oxo-3-hydroxy-4-phosphobutanoate <=> 2-Oxoglutarate + O-Phospho-4-hydroxy-L-threonine  (cytosol)

29. 4-Hydroxy-L-threonine synthase, EC 4.2.3.1
   H2O + O-Phospho-4-hydroxy-L-threonine => 4-Hydroxy-L-threonine + Phosphate  (cytosol)
   Genes: WP_072747295.1

30. Pyridoxine 5'-phosphate synthase
   1-deoxy-D-xylulose 5-phosphate + NAD+ + O-Phospho-4-hydroxy-L-threonine => CO2 + H+ + 2 H2O + NADH + Pyridoxine 5'-phosphate + Phosphate  (cytosol)

31. Pyridoxine 5'-phosphate oxidase, EC 1.4.3.5
   O2 + Pyridoxine 5'-phosphate => Hydrogen peroxide + Pyridoxal 5'-phosphate  (cytosol)
   Genes: WP_072745984.1 or WP_072746075.1

32. D-alanine transaminase
   D-Alanine + Pyridoxal 5'-phosphate => Pyridoxamine 5'-phosphate + Pyruvate  (cytosol)
   Genes: WP_072745959.1

33. Hypothetical enyme, EC 3.1.3.74
   H2O + Pyridoxamine 5'-phosphate => Phosphate + Pyridoxamine  (cytosol)
   Genes: WP_072746876.1

34. Pyridoxamine 5'-phosphate oxidase, EC 1.4.3.5
   H2O + O2 + Pyridoxamine 5'-phosphate => Hydrogen peroxide + Ammonium + Pyridoxal 5'-phosphate  (cytosol)
   Genes: WP_072745984.1 or WP_072746075.1

35. Alanine transaminase
   L-Alanine + Pyridoxal 5'-phosphate => Pyridoxamine 5'-phosphate + Pyruvate  (cytosol)
   Genes: WP_072745959.1

36. Pyridoxal 5-phosphate phosphatase, EC 3.1.3.74
   H2O + Pyridoxal 5'-phosphate => Phosphate + Pyridoxal  (cytosol)
   Genes: WP_072746876.1

37. Pyridoxal kinase, EC 2.7.1.35
   ATP + Pyridoxal => ADP + H+ + Pyridoxal 5'-phosphate  (cytosol)

38. Pyridoxine 5-phosphate phosphatase, EC 3.1.3.74
   H2O + Pyridoxine 5'-phosphate => Phosphate + Pyridoxine  (cytosol)
   Genes: WP_072746876.1

39. Pyridoxine kinase, EC 2.7.1.35
   ATP + Pyridoxine => ADP + H+ + Pyridoxine 5'-phosphate  (cytosol)

40. S-adenosylmethione:2-demthylmenaquinole methyltransferase (menaquinone 8), EC 2.1.1.163
   2-Demethylmenaquinol 8 + S-Adenosyl-L-methionine => S-Adenosyl-L-homocysteine + H+ + Menaquinol 8  (cytosol)
   Genes: WP_072746802.1

41. Aspartate 1-decarboxylase, EC 4.1.1.15
   L-Aspartate + H+ => Beta-Alanine + CO2  (cytosol)
   Genes: WP_072746120.1

42. Pantothenate synthase, EC 6.3.2.1
   Beta-Alanine + ATP + (R)-Pantoate => AMP + H+ + (R)-Pantothenate + Diphosphate  (cytosol)
   Genes: WP_072748121.1 or WP_083581479.1

43. Pantothenate kinase, EC 2.7.1.33
   ATP + (R)-Pantothenate => D-4'-Phosphopantothenate + ADP + H+  (cytosol)
   Genes: WP_072745920.1

44. L-aspartate oxidase
   L-Aspartate + Ubiquinone-8 => H+ + Iminoaspartate + Ubiquinol-8  (cytosol)
   Genes: WP_072748458.1

45. Quinolinate synthase, EC 2.5.1.72
   Dihydroxyacetone phosphate + Iminoaspartate => 2 H2O + Phosphate + Quinolinate  (cytosol)
   Genes: WP_072748457.1

46. Nicotinate-nucleotide diphosphorylase (carboxylating), EC 2.4.2.19
   2 H+ + 5-Phospho-alpha-D-ribose 1-diphosphate + Quinolinate => CO2 + Nicotinate D-ribonucleotide + Diphosphate  (cytosol)
   Genes: WP_072747322.1

47. L-aspartate oxidase, EC 1.5.99
   L-Aspartate + Fumarate => H+ + Iminoaspartate + Succinate  (cytosol)
   Genes: WP_072748458.1

48. L-aspartate oxidase, EC 1.4.3.16
   L-Aspartate + O2 => H+ + Hydrogen peroxide + Iminoaspartate  (cytosol)
   Genes: WP_072748458.1

49. Cyclic pyranopterin monophosphate synthase, EC 4.1.99.18
   GTP + H2O => Cyclic pyranopterin monophosphate + Diphosphate  (cytosol)
   Genes: WP_072745846.1 and WP_072746424.1

50. Molybdopterin synthase
   Cyclic pyranopterin monophosphate + Cu2+ + 2 MoaD Protein with thiocarboxylate => 5 H+ + 2 MoaD Protein with carboxylate + Molybdopterin  (cytosol)
   Genes: WP_072748036.1 and WP_083581502.1

51. Molybdopterin synthase sulfurylase
   ATP + H+ + MoaD Protein with carboxylate => MoaD Protein with bound AMP + Diphosphate  (cytosol)

52. MoaD sulfuration (nadh, assumed)
   IscS with bound sulfur + MoaD Protein with bound AMP + NADH => AMP + IscS sulfur acceptor protein + MoaD Protein with thiocarboxylate + NAD+  (cytosol)

53. ISC Cysteine desulfuration
   L-Cysteine + IscS sulfur acceptor protein => L-Alanine + IscS with bound sulfur  (cytosol)
   Genes: WP_072747553.1

54. Molybdopterin adenylyltransferase, EC 2.7.7.75
   ATP + H+ + Molybdopterin => Adenylated molybdopterin + Diphosphate  (cytosol)
   Genes: WP_072746166.1

55. Bis-molybdenum cofactor synthase
   Molybdenum cofactor + Adenylated molybdopterin => AMP + Bis-molybdenum cofactor + Cu2+  (cytosol)
   Genes: WP_072745698.1 or WP_072747993.1

56. Bis-molybdopterin guanine dinucleotide synthase (single GDP)
   Bis-molybdenum cofactor + GTP + H+ => Bis-molybdopterin mono-guanine dinucleotide + Diphosphate  (cytosol)
   Genes: WP_072747994.1 or WP_072747995.1 or WP_072747996.1 or (WP_072747994.1 and WP_072747995.1)

57. Bis-molybdopterin guanine dinucleotide synthase
   Bis-molybdopterin mono-guanine dinucleotide + GTP + H+ => Bis-molybdopterin guanine dinucleotide + Diphosphate  (cytosol)
   Genes: WP_072747994.1 or WP_072747995.1 or WP_072747996.1 or (WP_072747994.1 and WP_072747995.1)

58. Molybdenum cofactor synthase
   2 H+ + Molybdate + Adenylated molybdopterin => AMP + Cu2+ + H2O + Molybdenum cofactor  (cytosol)
   Genes: WP_072745698.1 or WP_072747993.1

59. 3,4-Dihydroxy-2-butanone-4-phosphate synthase, EC 4.1.99.12
   D-Ribulose 5-phosphate => 3,4-dihydroxy-2-butanone 4-phosphate + Formate + H+  (cytosol)
   Genes: WP_072746864.1 or WP_072748361.1

60. Riboflavin synthase, EC 2.5.1.78
   4-(1-D-Ribitylamino)-5-aminouracil + 3,4-dihydroxy-2-butanone 4-phosphate => 6,7-Dimethyl-8-(1-D-ribityl)lumazine + 2 H2O + Phosphate  (cytosol)
   Genes: WP_072748360.1 or (WP_072748360.1 and WP_072748362.1)

61. Riboflavin synthase, EC 2.5.1.9
   2 6,7-Dimethyl-8-(1-D-ribityl)lumazine => 4-(1-D-Ribitylamino)-5-aminouracil + Riboflavin  (cytosol)
   Genes: WP_072748360.1 or WP_072748362.1 or (WP_072748360.1 and WP_072748362.1)

62. Riboflavin kinase, EC 2.7.1.26
   ATP + Riboflavin => ADP + FMN + H+  (cytosol)
   Genes: WP_072748271.1

63. FMN adenylyltransferase, EC 2.7.7.2
   ATP + FMN + H+ => FAD + Diphosphate  (cytosol)
   Genes: WP_072748271.1

64. FMN reductase, EC 1.5.1.42
   FMN + H+ + NADH => Reduced FMN + NAD+  (cytosol)
   Genes: WP_072747568.1 or WP_072748463.1

65. 1,4-dihydroxy-2-napthoyl-CoA synthase
   H+ + O-Succinylbenzoyl-CoA => 1,4-dihydroxy-2-napthoyl-CoA + H2O  (cytosol)

66. 1,4-dihydroxy-2-napthoyl-CoA thioesterase
   1,4-dihydroxy-2-napthoyl-CoA + H2O => CoA + 1,4-Dihydroxy-2-naphthoate + H+  (cytosol)
   Genes: WP_072748182.1

67. 1,4-dihydroxy-2-naphthoate octaprenyltransferase
   1,4-Dihydroxy-2-naphthoate + All-trans-Octaprenyl diphosphate => 2-Demethylmenaquinone 8 + CO2 + H+ + Diphosphate  (cytosol)

68. S-adenosylmethione:2-demethylmenaquinone methyltransferase
   2-Demethylmenaquinone 8 + S-Adenosyl-L-methionine => S-Adenosyl-L-homocysteine + H+ + Menaquinone 8  (cytosol)
   Genes: WP_072746802.1

69. L-aspartate oxidase
   L-Aspartate + Menaquinone 8 => H+ + Iminoaspartate + Menaquinol 8  (cytosol)
   Genes: WP_072748458.1

70. 1-Deoxy-D-xylulose kinase, EC 2.7.1
   ATP + 1-deoxy-D-xylulose => ADP + 1-deoxy-D-xylulose 5-phosphate + H+  (cytosol)

71. 1-deoxy-D-xylulose reductoisomerase, EC 1.1.1.267
   1-deoxy-D-xylulose 5-phosphate + H+ + NADPH => 2-C-methyl-D-erythritol 4-phosphate + NADP+  (cytosol)
   Genes: WP_072748369.1

72. 2-C-methyl-D-erythritol 4-phosphate cytidylyltransferase, EC 2.7.7.60
   2-C-methyl-D-erythritol 4-phosphate + CTP + H+ => 4-(cytidine 5'-diphospho)-2-C-methyl-D-erythritol + Diphosphate  (cytosol)

73. 4-(cytidine 5'-diphospho)-2-C-methyl-D-erythritol kinase, EC 2.7.1.148
   4-(cytidine 5'-diphospho)-2-C-methyl-D-erythritol + ATP => 2-phospho-4-(cytidine 5'-diphospho)-2-C-methyl-D-erythritol + ADP + H+  (cytosol)
   Genes: WP_072747805.1

74. 2-C-methyl-D-erythritol 2,4-cyclodiphosphate synthase, EC 4.6.1.12
   2-phospho-4-(cytidine 5'-diphospho)-2-C-methyl-D-erythritol => 2-C-methyl-D-erythritol 2,4-cyclodiphosphate + CMP  (cytosol)
   Genes: WP_072745775.1

75. 2C-methyl-D-erythritol 2,4 cyclodiphosphate dehydratase
   2-C-methyl-D-erythritol 2,4-cyclodiphosphate + NADH => 1-hydroxy-2-methyl-2-(E)-butenyl 4-diphosphate + H2O + NAD+  (cytosol)
   Genes: WP_072746010.1

76. 1-hydroxy-2-methyl-2-(E)-butenyl 4-diphosphate reductase (dmpp), EC 1.17.1.2
   H+ + 1-hydroxy-2-methyl-2-(E)-butenyl 4-diphosphate + NADH => Dimethylallyl diphosphate + H2O + NAD+  (cytosol)
   Genes: WP_072746468.1 or WP_072747072.1

77. Dimethylallyltranstransferase, EC 2.5.1.1
   Dimethylallyl diphosphate + Isopentenyl diphosphate => Geranyl diphosphate + Diphosphate  (cytosol)
   Genes: WP_072747319.1 or WP_083581432.1

78. Geranyltranstransferase, EC 2.5.1.10
   Geranyl diphosphate + Isopentenyl diphosphate => Farnesyl diphosphate + Diphosphate  (cytosol)
   Genes: WP_072747319.1 or WP_083581432.1

79. Octaprenyl pyrophosphate synthase, EC 2.5.1.90
   Farnesyl diphosphate + 5 Isopentenyl diphosphate => All-trans-Octaprenyl diphosphate + 5 Diphosphate  (cytosol)
   Genes: WP_083581432.1

80. Hydroxybenzoate octaprenyltransferase, EC 2.5.1.39
   4-Hydroxybenzoate + All-trans-Octaprenyl diphosphate => 3-Octaprenyl-4-hydroxybenzoate + Diphosphate  (cytosol)
   Genes: WP_072747685.1

81. Octaprenyl-hydroxybenzoate decarboxylase, EC 4.1.1.98
   3-Octaprenyl-4-hydroxybenzoate + H+ => 2-Octaprenylphenol + CO2  (cytosol)

82. 2-Octaprenylphenol hydroxylase
   2-Octaprenylphenol + 0.5 O2 => 2-Octaprenyl-6-hydroxyphenol  (cytosol)
   Genes: WP_072746801.1

83. Undecaprenyl diphosphate synthase, EC 2.5.1, 2.5.1.31, 2.5.1.
   Farnesyl diphosphate + 8 Isopentenyl diphosphate => 8 Diphosphate + Undecaprenyl diphosphate  (cytosol)
   Genes: WP_072748367.1

84. 1-hydroxy-2-methyl-2-(E)-butenyl 4-diphosphate reductase (ipdp), EC 1.17.1.2
   H+ + 1-hydroxy-2-methyl-2-(E)-butenyl 4-diphosphate + NADH => H2O + Isopentenyl diphosphate + NAD+  (cytosol)
   Genes: WP_072746468.1 or WP_072747072.1

85. Thiazole phosphate synthesis
   ATP + L-Cysteine + 1-deoxy-D-xylulose 5-phosphate + L-Tyrosine => 4-Methyl-5-(2-phosphoethyl)-thiazole + L-Alanine + AMP + CO2 + H+ + H2O + Diphosphate + 4-Hydroxy-benzyl alcohol  (cytosol)
   Genes: WP_083581053.1

86. Thiamine-phosphate diphosphorylase, EC 2.5.1.3
   2-Methyl-4-amino-5-hydroxymethylpyrimidine diphosphate + 4-Methyl-5-(2-phosphoethyl)-thiazole + H+ => Diphosphate + Thiamin monophosphate  (cytosol)
   Genes: WP_072745702.1 or WP_072745733.1

87. Thiamine-phosphate kinase, EC 2.7.4.16
   ATP + Thiamin monophosphate => ADP + Thiamine diphosphate  (cytosol)

88. Erythrose 4-phosphate dehydrogenase, EC 1.2.1.72
   D-Erythrose 4-phosphate + H2O + NAD+ <=> 4-Phospho-D-erythronate + 2 H+ + NADH  (cytosol)
   Genes: WP_072746323.1

89. Erythronate 4-phosphate (4per) dehydrogenase, EC 1.1.1.290
   4-Phospho-D-erythronate + NAD+ <=> H+ + NADH + 2-Oxo-3-hydroxy-4-phosphobutanoate  (cytosol)

90. Glutathione hydralase (periplasmic), EC 3.4.19, 3.4.19.13
   Reduced glutathione + H2O => Cys-Gly + L-Glutamate  (periplasm)
   Genes: WP_072747467.1

91. GTP cyclohydrolase I, EC 3.5.4.16
   GTP + H2O => 2-Amino-4-hydroxy-6-(erythro-1,2,3-trihydroxypropyl)dihydropteridine triphosphate + Formate + H+  (cytosol)
   Genes: WP_072747861.1 or WP_091764202.1

92. Dihydroneopterin triphosphate pyrophosphatase, EC 3.6.1.67
   2-Amino-4-hydroxy-6-(erythro-1,2,3-trihydroxypropyl)dihydropteridine triphosphate + H2O => Dihydroneopterin monophosphate + H+ + Diphosphate  (cytosol)
   Genes: WP_072746566.1 or WP_072747058.1 or WP_072747688.1 or WP_083581414.1

93. Dihydroneopterin monophosphate dephosphorylase, EC 3.6.1.-
   Dihydroneopterin monophosphate + H2O => Dihydroneopterin + Phosphate  (cytosol)
   Genes: WP_072746566.1 or WP_072747058.1 or WP_072747688.1

94. Dihydroneopterin aldolase reversible, EC 4.1.2.25
   Dihydroneopterin <=> 6-hydroxymethyl dihydropterin + Glycolaldehyde  (cytosol)
   Genes: WP_072746854.1 or WP_096030741.1

95. 6-hydroxymethyl-dihydropterin pyrophosphokinase, EC 2.7.6.3
   6-hydroxymethyl dihydropterin + ATP => 6-hydroxymethyl-dihydropterin pyrophosphate + AMP + H+  (cytosol)
   Genes: WP_072746174.1

96. GTP cyclohydrolase II (25drapp), EC 3.5.4.25
   GTP + 3 H2O => 2,5-Diamino-6-(ribosylamino)-4-(3H)-pyrimidinone 5'-phosphate + Formate + 2 H+ + Diphosphate  (cytosol)
   Genes: WP_072746864.1 or WP_072748361.1

97. Diaminohydroxyphosphoribosylaminopryrimidine deaminase (25drapp), EC 3.5.4.26
   2,5-Diamino-6-(ribosylamino)-4-(3H)-pyrimidinone 5'-phosphate + H+ + H2O => 5-Amino-6-(5'-phosphoribosylamino)uracil + Ammonium  (cytosol)
   Genes: WP_072745961.1

98. 5-amino-6-(5-phosphoribosylamino)uracil reductase, EC 1.1.1.193
   5-Amino-6-(5'-phosphoribosylamino)uracil + H+ + NADPH => 5-Amino-6-(5'-phosphoribitylamino)uracil + NADP+  (cytosol)
   Genes: WP_072745961.1

99. Pyrimidine phosphatase, EC 3.1.3.-
   5-Amino-6-(5'-phosphoribitylamino)uracil + H2O => 4-(1-D-Ribitylamino)-5-aminouracil + Phosphate  (cytosol)

100. Hydroxymethylpyrimidine kinase (ATP), EC 2.7.1.49
   4-Amino-5-hydroxymethyl-2-methylpyrimidine + ATP => 4-Amino-2-methyl-5-phosphomethylpyrimidine + ADP + H+  (cytosol)
   Genes: WP_072745699.1 or WP_072745733.1

101. Phosphomethylpyrimidine kinase, EC 2.7.4.7
   4-Amino-2-methyl-5-phosphomethylpyrimidine + ATP => 2-Methyl-4-amino-5-hydroxymethylpyrimidine diphosphate + ADP  (cytosol)
   Genes: WP_072745699.1 or WP_072745733.1

102. Isochorismate synthase, EC 5.4.4.2
   Chorismate <=> Isochorismate  (cytosol)

103. Isochorismatase, EC 3.3.2.1
   H2O + Isochorismate => 2,3-Dihydro-2,3-dihydroxybenzoate + Pyruvate  (cytosol)

104. 2,3-dihydro-2,3-dihydroxybenzoate dehydrogenase, EC 1.3.1.28
   2,3-Dihydro-2,3-dihydroxybenzoate + NAD+ <=> 2,3-Dihydroxybenzoate + H+ + NADH  (cytosol)
   Genes: WP_072745791.1

105. 2,3-dihydroxybenzoate adenylate synthase, EC 2.7.7.58
   2,3-Dihydroxybenzoate + ATP + H+ => (2,3-Dihydroxybenzoyl)adenylate + Diphosphate  (cytosol)

106. Enterochelin synthase
   3 (2,3-Dihydroxybenzoyl)adenylate + 3 L-seryl-AMP => 6 AMP + Enterochelin + 6 H+  (cytosol)

107. 3-methyl-2-oxobutanoate hydroxymethyltransferase, EC 2.1.2.11
   3-Methyl-2-oxobutanoate + H2O + 5,10-Methylenetetrahydrofolate => 2-Dehydropantoate + 5,6,7,8-Tetrahydrofolate  (cytosol)
   Genes: WP_072748122.1

108. 2-dehydropantoate 2-reductase, EC 1.1.1.169
   2-Dehydropantoate + H+ + NADPH => NADP+ + (R)-Pantoate  (cytosol)
   Genes: WP_072747951.1 or WP_083581055.1

109. NAD diphosphatase, EC 3.6.1.9
   H2O + NAD+ => AMP + 2 H+ + NMN  (cytosol)
   Genes: WP_072746301.1 or WP_072747389.1

110. Nicotinamide-nucleotide adenylyltransferase, EC 2.7.7.18
   ATP + H+ + NMN => NAD+ + Diphosphate  (cytosol)
   Genes: WP_072746067.1

111. NAD kinase, EC 2.7.1.23
   ATP + NAD+ => ADP + H+ + NADP+  (cytosol)
   Genes: WP_072746105.1

112. NAD synthase (nh3), EC 6.3.1.5
   ATP + Deamino-NAD+ + Ammonium => AMP + H+ + NAD+ + Diphosphate  (cytosol)
   Genes: WP_072746081.1

113. Phosphopantothenoylcysteine decarboxylase, EC 4.1.1.36
   N-((R)-4-Phosphopantothenoyl)-L-cysteine + H+ => CO2 + Pantetheine 4'-phosphate  (cytosol)
   Genes: WP_072746800.1

114. Pantetheine-phosphate adenylyltransferase, EC 2.7.7.3
   ATP + H+ + Pantetheine 4'-phosphate => Dephospho-CoA + Diphosphate  (cytosol)
   Genes: WP_072745752.1

115. Dephospho-CoA kinase, EC 2.7.1.24
   ATP + Dephospho-CoA => ADP + CoA + H+  (cytosol)
   Genes: WP_072747017.1

116. Ribosylnicotinamide kinase, EC 2.7.1.22
   ATP + N Ribosylnicotinamide C11H15N2O5 => ADP + H+ + NMN  (cytosol)
   Genes: WP_091764149.1

117. (L-seryl)adenylate synthase
   ATP + H+ + L-Serine <=> Diphosphate + L-seryl-AMP  (cytosol)
   Genes: WP_072747212.1